Selenocysteinyl-tRNA(Sec) biosynthesis in Alectoria fallacina

Class: Aminoacyl-tRNA biosynthesis. Proteins placed by automatic annotation (unreviewed entries).

Other members. Genes: SES1 (ALECFALPRED_006507, A0A8H3G0E3), DIA4 (ALECFALPRED_002521, A0A8H3ID53)
